cinnamate esters biosynthesis

Organism: Zea mays Ki11
Source: MaizeGDB_E2P2_Ki11 E2P2 pathway table (computationally predicted pathway/genome database)

Reactions in order:
1. UDP-α-D-glucose + trans-cinnamate => UDP + trans-cinnamoyl-β-D-glucoside (EC 2.4.1.177; CINNAMATE-GLUCOSYLTRANSFERASE-RXN)
   enzyme: cinnamate beta-D-glucosyltransferase, encoded by Zm00030ab056980, Zm00030ab159000, Zm00030ab207730, Zm00030ab281020, Zm00030ab355410, Zm00030ab403020

Genes (6): Zm00030ab056980, Zm00030ab159000, Zm00030ab207730, Zm00030ab281020, Zm00030ab355410, Zm00030ab403020

Identifier: PWY-5968
Pathway class: Cinnamate Biosynthesis
Evidence in the reference record: computational

Summary (from the reference record of this pathway):
Fragaria x ananassa fruits accumulate cinnamoyl glucose esters during fruit ripening. These esters may be the precursors of the extensive secondary metabolites that contribute to aroma and flavor of the fully ripe fruits. These glucosides either serves as storage compounds, activated intermediates or as bioactive defense compounds [PMID 17323078]. In Vanilla planifolia cultures, the induction of UDP-glc;trans cinnamic acid glucosyl-transferase happens after 24 hours after being elicited with kinetin [PMID 16668858]. trans-cinnamoyl-β-D-glucoside is an intermediate in the chlorogenic acid biosynthesis of Ipomoea batatas [PMID 6231280].
